# Glycine, serine and threonine metabolism - Lingula anatina
KEGG pathway lak00260
Organism: Lingula anatina (Eukaryotes > Animals > other Protostomes > Brachiopoda)
Derived from the reference map by orthology, which does not show that the pathway is active here.
Class: Metabolism > Amino acid metabolism

Serine is derived from 3-phospho-D-glycerate, an intermediate of glycolysis, and glycine is derived from serine. Threonine is an essential amino acid, which animals cannot synthesize. In bacteria and plants, threonine is derived from aspartate.

Serine biosynthesis, glycerate-3P => serine (module M00020, complete in this genome)
Step 1: 3-Phospho-D-glycerate <=> 3-Phosphonooxypyruvate. 3-Phospho-D-glycerate + NAD+ <=> 3-Phosphonooxypyruvate + NADH + H+ (R01513, EC 1.1.1.95). Catalysed by D-3-phosphoglycerate dehydrogenase / 2-oxoglutarate reductase: 106168268, 106172803.
Step 2: 3-Phosphonooxypyruvate <=> O-Phospho-L-serine. O-Phospho-L-serine + 2-Oxoglutarate <=> 3-Phosphonooxypyruvate + L-Glutamate (R04173, EC 2.6.1.52). Catalysed by phosphoserine aminotransferase: 106155397.
Step 3: O-Phospho-L-serine => L-Serine. O-Phospho-L-serine + H2O <=> L-Serine + Orthophosphate (R00582, EC 3.1.3.3). Catalysed by phosphoserine phosphatase: 106152633.

Betaine biosynthesis, choline => betaine (module M00555, complete in this genome)
Step 1: Choline => Betaine aldehyde. Choline + Acceptor <=> Betaine aldehyde + Reduced acceptor (R01025, EC 1.1.99.1). Catalysed by choline dehydrogenase: 106178838.
Step 2: Betaine aldehyde => Betaine. Betaine aldehyde + NAD+ + H2O <=> Betaine + NADH + 2 H+ (R02565, EC 1.2.1.8). Catalysed by aldehyde dehydrogenase family 7 member A1: 106170433, 106172052. Alternatively: Betaine aldehyde + NADP+ + H2O <=> Betaine + NADPH + 2 H+ (R02566, EC 1.2.1.8). Catalysed by aldehyde dehydrogenase family 7 member A1: 106170433, 106172052.

Glycine cleavage system (module M00621, complete in this genome)
Step 1: Glycine + Lipoylprotein <=> [Protein]-S8-aminomethyldihydrolipoyllysine + CO2 (R03425, EC 1.4.4.2). Catalysed by glycine cleavage system P protein (glycine dehydrogenase): 106164590, 106168499.
Step 2: [Protein]-S8-aminomethyldihydrolipoyllysine + Tetrahydrofolate <=> Dihydrolipoylprotein + 5,10-Methylenetetrahydrofolate + Ammonia (R04125, EC 2.1.2.10). Catalysed by glycine cleavage system T protein (aminomethyltransferase): LOC106166562 (106166562).
Step 3: Dihydrolipoylprotein => Lipoylprotein. Dihydrolipoylprotein + NAD+ <=> Lipoylprotein + NADH + H+ (R03815, EC 1.8.1.4). Catalysed by dihydrolipoyl dehydrogenase: 106179947, 106181444.
Step 4: From the substrate of step 2: Glycine + Tetrahydrofolate => Ammonia + 5,10-Methylenetetrahydrofolate. Glycine + Tetrahydrofolate + NAD+ <=> 5,10-Methylenetetrahydrofolate + Ammonia + CO2 + NADH + H+ (R01221, EC 1.4.1.27). Catalysed by glycine cleavage system P protein (glycine dehydrogenase): 106164590, 106168499; dihydrolipoyl dehydrogenase: 106179947, 106181444; glycine cleavage system T protein (aminomethyltransferase): LOC106166562; glycine cleavage system H protein: 106152400, 106159439.

Betaine metabolism, animals, betaine => glycine (module M00974, complete in this genome)
Step 1: Betaine => N,N-Dimethylglycine. Betaine + L-Homocysteine <=> N,N-Dimethylglycine + L-Methionine (R02821, EC 2.1.1.5). Catalysed by betaine-homocysteine S-methyltransferase: LOC106156503 (106156503), LOC106166038 (106166038), LOC106166449 (106166449), LOC106167822 (106167822), 106171079, LOC106171080 (106171080), LOC106171100 (106171100), 106178981, 106179201.
Step 2: N,N-Dimethylglycine => Sarcosine. N,N-Dimethylglycine + Tetrahydrofolate + Electron-transferring flavoprotein <=> Sarcosine + 5,10-Methylenetetrahydrofolate + Reduced electron-transferring flavoprotein (R01565, EC 1.5.8.4). Catalysed by dimethylglycine dehydrogenase: 106166448.
Step 3: Sarcosine => Glycine. Sarcosine + Tetrahydrofolate + Electron-transferring flavoprotein <=> Glycine + 5,10-Methylenetetrahydrofolate + Reduced electron-transferring flavoprotein (R00611, EC 1.5.8.3). Catalysed by sarcosine dehydrogenase: LOC106167453 (106167453).

Cysteine biosynthesis, homocysteine + serine => cysteine (module M00338, complete in this genome)
Step 1: L-Serine + L-Homocysteine => L-Cystathionine. L-Serine + L-Homocysteine <=> L-Cystathionine + H2O (R01290, EC 4.2.1.22). Catalysed by cystathionine beta-synthase: LOC106161612 (106161612).
Step 2: L-Cystathionine <=> L-Cysteine. L-Cystathionine + H2O <=> L-Cysteine + Ammonia + 2-Oxobutanoate (R01001, EC 4.4.1.1). Catalysed by cystathionine gamma-lyase: 106172713.

Creatine pathway (module M00047, complete in this genome)
Step 1: L-Arginine => Guanidinoacetate. L-Arginine + Glycine <=> L-Ornithine + Guanidinoacetate (R00565, EC 2.1.4.1). Catalysed by glycine amidinotransferase: LOC106169635 (106169635).
Step 2: Guanidinoacetate => Creatine. S-Adenosyl-L-methionine + Guanidinoacetate <=> S-Adenosyl-L-homocysteine + Creatine (R01883, EC 2.1.1.2). Catalysed by guanidinoacetate N-methyltransferase: LOC106178783 (106178783).
Step 3: Creatine => Phosphocreatine. ATP + Creatine <=> ADP + Phosphocreatine (R01881, EC 2.7.3.2). Catalysed by creatine kinase: LOC106152623 (106152623), LOC106153000 (106153000).
Step 4: Phosphocreatine => Creatinine. Phosphocreatine <=> Creatinine + Orthophosphate (R07420). Non-enzymatic.

Betaine degradation, bacteria, betaine => pyruvate (module M00975, partly present)
Step 1: Betaine => N,N-Dimethylglycine. Reaction R13016. No gene is listed for this step.
Step 2: N,N-Dimethylglycine => Sarcosine. Reaction R01565 (106166448), as in step 2 of module M00974.
Step 3: Sarcosine => Glycine. Sarcosine + H2O + Oxygen <=> Glycine + Formaldehyde + Hydrogen peroxide (R00610, EC 1.5.3.1). Catalysed by sarcosine oxidase / L-pipecolate oxidase: LOC106181817 (106181817), LOC106181819 (106181819), LOC106181831 (106181831).
Step 4: Glycine <=> L-Serine. 5,10-Methylenetetrahydrofolate + Glycine + H2O <=> Tetrahydrofolate + L-Serine (R00945, EC 2.1.2.1). Catalysed by glycine hydroxymethyltransferase: 106152198, 106155097.
Step 5: L-Serine => Pyruvate. L-Serine <=> Pyruvate + Ammonia (R00220, EC 4.3.1.17, 4.3.1.19). Catalysed by threonine dehydratase: LOC106175947 (106175947); L-serine/L-threonine ammonia-lyase: 106154628, 106154630.

Further reactions
  L-Threonine <=> Glycine. L-Threonine <=> Glycine + Acetaldehyde (R00751, EC 4.1.2.48). Catalysed by threonine aldolase: 106151317.
  Glycine => Glyoxylate. Glycine + H2O + Oxygen <=> Glyoxylate + Ammonia + Hydrogen peroxide (R00366, EC 1.4.3.3). Catalysed by D-amino-acid oxidase: 106171870, 106171871.
  Glycine <=> Sarcosine. S-Adenosyl-L-methionine + Glycine <=> S-Adenosyl-L-homocysteine + Sarcosine (R00367, EC 2.1.1.20). Catalysed by glycine N-methyltransferase: 106167602.
  Glycine <=> L-2-Amino-3-oxobutanoic acid. Acetyl-CoA + Glycine <=> CoA + L-2-Amino-3-oxobutanoic acid (R00371, EC 2.3.1.29). Catalysed by glycine C-acetyltransferase: 106161087, 106181250.
  Aminoacetone => Methylglyoxal. Aminoacetone + H2O + Oxygen <=> Methylglyoxal + Ammonia + Hydrogen peroxide (R02529, EC 1.4.3.21, 1.4.3.4). Catalysed by monoamine oxidase: 106151999, 106158573, 106160014, 106161269, 106161270, 106177557; primary-amine oxidase: LOC106152866 (106152866).
  Glycine <=> Glyoxylate. Glycine + 2-Oxoglutarate <=> Glyoxylate + L-Glutamate (R00372, EC 2.6.1.44). Catalysed by alanine-glyoxylate transaminase / (R)-3-amino-2-methylpropionate-pyruvate transaminase: 106163654; alanine-glyoxylate transaminase / serine-glyoxylate transaminase / serine-pyruvate transaminase: 106162811, 106178363.
  Glycine => 5-Aminolevulinate. Succinyl-CoA + Glycine <=> 5-Aminolevulinate + CoA + CO2 (R00830, EC 2.3.1.37). Catalysed by 5-aminolevulinate synthase: 106164039.
  Glycine <=> L-Allothreonine. L-Allothreonine <=> Glycine + Acetaldehyde (R06171, EC 4.1.2.48). Catalysed by threonine aldolase: 106151317.
  L-Threonine => 2-Oxobutanoate. L-Threonine <=> 2-Oxobutanoate + Ammonia (R00996, EC 4.3.1.19). Catalysed by threonine dehydratase: LOC106175947; L-serine/L-threonine ammonia-lyase: 106154628, 106154630.
  L-Threonine => L-2-Amino-3-oxobutanoic acid. L-Threonine + NAD+ <=> L-2-Amino-3-oxobutanoic acid + NADH + H+ (R01465, EC 1.1.1.103). Catalysed by threonine 3-dehydrogenase: 106153279.
  L-Serine <=> Hydroxypyruvate. L-Serine + Pyruvate <=> Hydroxypyruvate + L-Alanine (R00585, EC 2.6.1.51). Catalysed by alanine-glyoxylate transaminase / serine-glyoxylate transaminase / serine-pyruvate transaminase: 106162811, 106178363.
  L-Serine <=> Glycine. L-Serine + Glyoxylate <=> Hydroxypyruvate + Glycine (R00588, EC 2.6.1.45). Catalysed by alanine-glyoxylate transaminase / serine-glyoxylate transaminase / serine-pyruvate transaminase: 106162811, 106178363.
  L-Serine <=> D-Serine (R00589, EC 5.1.1.18). Catalysed by serine racemase: LOC106154076 (106154076), LOC106154077 (106154077).
  D-Serine <=> Pyruvate. D-Serine <=> Pyruvate + Ammonia (R00221, EC 4.3.1.18). Catalysed by D-serine ammonia-lyase: 106173276.
  L-Serine => L-Cysteine. L-Serine + Hydrogen sulfide <=> L-Cysteine + H2O (R00891, EC 4.2.1.22). Catalysed by cystathionine beta-synthase: LOC106161612.
  D-Glycerate <=> Hydroxypyruvate. D-Glycerate + NAD+ <=> Hydroxypyruvate + NADH + H+ (R01388, EC 1.1.1.81). Catalysed by glyoxylate/hydroxypyruvate reductase: LOC106162927 (106162927), 106172632.
  D-Glycerate <=> Hydroxypyruvate. D-Glycerate + NADP+ <=> Hydroxypyruvate + NADPH + H+ (R01392, EC 1.1.1.79, 1.1.1.81). Catalysed by glyoxylate/hydroxypyruvate reductase: LOC106162927, 106172632.
  D-Glycerate => 2-Phospho-D-glycerate. D-Glycerate + ATP <=> 2-Phospho-D-glycerate + ADP (R08572, EC 2.7.1.165). Catalysed by glycerate 2-kinase: 106151329.
  2-Phospho-D-glycerate <=> 3-Phospho-D-glycerate (R01518, EC 5.4.2.11). Catalysed by 2,3-bisphosphoglycerate-dependent phosphoglycerate mutase: 106155287.

Compounds on the reference map, across all species
CO2; Ammonia; Pyruvate; Glycine; Glyoxylate; L-Aspartate; L-Serine; L-Tryptophan; L-Cysteine; Tetrahydrofolate; 2-Oxobutanoate; Choline; 5,10-Methylenetetrahydrofolate; Hydroxypyruvate; L-Threonine; 3-Phospho-D-glycerate; Sarcosine; D-Glycerate; L-Homoserine; Creatine; 5-Aminolevulinate; L-Aspartate 4-semialdehyde; Methylglyoxal; Betaine aldehyde; Guanidinoacetate; 2-Phospho-D-glycerate; Betaine; D-Serine; 1,3-Diaminopropane; O-Phospho-L-serine; N,N-Dimethylglycine; O-Phospho-L-homoserine; [Protein]-S8-aminomethyldihydrolipoyllysine; Aminoacetone; Lipoylprotein; L-Cystathionine; Phosphatidylserine; Dihydrolipoylprotein; 4-Phospho-L-aspartate; (R)-1-Aminopropan-2-ol; 3-Phosphonooxypyruvate; L-2,4-Diaminobutanoate; L-2-Amino-3-oxobutanoic acid; L-Allothreonine; Ectoine; N(gamma)-Acetyldiaminobutyrate; 5-Hydroxyectoine; N(alpha)-Acetyl-L-2,4-diaminobutyrate

Modules complete in this genome
  Serine biosynthesis, glycerate-3P => serine (M00020)
  Cysteine biosynthesis, homocysteine + serine => cysteine (M00338)
  Creatine pathway (M00047)
  Betaine biosynthesis, choline => betaine (M00555)
  Glycine cleavage system (M00621)
  Betaine metabolism, animals, betaine => glycine (M00974)

Related pathways
  Glycolysis / Gluconeogenesis; Citrate cycle (TCA cycle); Purine metabolism; Alanine, aspartate and glutamate metabolism; Cysteine and methionine metabolism; Valine, leucine and isoleucine biosynthesis; Lysine biosynthesis; Arginine and proline metabolism; D-Amino acid metabolism; Glycerophospholipid metabolism; Sphingolipid metabolism; Pyruvate metabolism; Glyoxylate and dicarboxylate metabolism; Propanoate metabolism; Porphyrin metabolism; Sulfur metabolism
